Pathway: Sulfur relay system - Columba livia (rock pigeon)
KEGG pathway clv04122
Organism: Columba livia (rock pigeon) (Eukaryotes > Animals > Birds > other Neoaves)
Genes are placed on KEGG's reference pathway by orthology. The organism may not use every step.
Class: Genetic Information Processing > Folding, sorting and degradation

Interactions and regulation (reference wiring, genes placed by orthology)
  Key: -> activation, -| inhibition, => induced expression, =| repressed expression, --- binding, -+- dissociation, ..> indirect effect, -/- lost interaction, ... state change.
  NFS1 -> MPST/102098266 [TST]
  MPST/102098266 [TST] -> MOCS3
  NFS1 -> MOCS3
  URM1 -> MOCS3
  MOCS2 --- MOCS3

Genes
  NFS1 (102087129): cysteine desulfurase, mitochondrial [K04487; EC 2.8.1.7]
  MPST (102090988): 3-mercaptopyruvate sulfurtransferase [K01011; EC 2.8.1.1, 2.8.1.2]
  102098266: thiosulfate sulfurtransferase [K01011; EC 2.8.1.1, 2.8.1.2]
  URM1 (102092625): ubiquitin-related modifier 1 [K12161]
  MOCS3 (102087863): adenylyltransferase and sulfurtransferase MOCS3 [K11996; EC 2.7.7.80, 2.8.1.11]
  CTU2 (102096977): cytoplasmic tRNA 2-thiolation protein 2 [K14169]
  MOCS2 (102091243): molybdopterin synthase catalytic subunit isoform X1 [K03635; EC 2.8.1.12]
